4-aminobutanoate degradation in Aspergillus ellipticus CBS 707.79

Class: Amino-acid degradation. Proteins placed by automatic annotation (unreviewed entries).

Member: succinate-semialdehyde dehydrogenase (NAD(+)) (EC 1.2.1.24); succinate-semialdehyde dehydrogenase [NAD(P)(+)] (EC 1.2.1.16); succinate-semialdehyde dehydrogenase (NADP(+)) (EC 1.2.1.79). Genes: BO71DRAFT_373563 (A0A319DIC5)
  succinate semialdehyde + NAD(+) + H2O = succinate + NADH + 2 H(+) [RHEA:13217]
  succinate semialdehyde + NADP(+) + H2O = succinate + NADPH + 2 H(+) [RHEA:13213]
